Malonyl-CoA biosynthesis in Flavobacterium croceum DSM 17960

Class: Lipid metabolism. Proteins placed by automatic annotation (unreviewed entries).

Sub-pathway: malonyl-CoA from acetyl-CoA
Step 1 of 1: biotin carboxylase (EC 6.3.4.14). Genes: Q361_103207 (A0A2S4NAG0)
  N(6)-biotinyl-L-lysyl-[protein] + hydrogencarbonate + ATP = N(6)-carboxybiotinyl-L-lysyl-[protein] + ADP + phosphate + H(+) [RHEA:13501]
Step 1 of 1: acetyl-CoA carboxytransferase (EC 2.1.3.15). Genes: accA (Q361_108113, A0A2S4N7U4), accD (Q361_103123, A0A2S4NA99)
  N(6)-carboxybiotinyl-L-lysyl-[protein] + acetyl-CoA = N(6)-biotinyl-L-lysyl-[protein] + malonyl-CoA [RHEA:54728]
